Organism: Paracoccus solventivorans. Proteins placed by automatic annotation (unreviewed entries).

Other members. Genes: SAMN05444389_10833 (A0A1M7IAS8)

Pathway: siroheme biosynthesis (porphyrin-containing compound metabolism) in Paracoccus solventivorans.
